Valine, leucine and isoleucine biosynthesis - Stenotrophomonas maltophilia K279a
KEGG pathway sml00290
Organism: Stenotrophomonas maltophilia K279a (Prokaryotes > Bacteria > other Gammaproteobacteria > Stenotrophomonas)
Derived from the reference map by orthology, which does not show that the pathway is active here.
Class: Metabolism > Amino acid metabolism

## Valine/isoleucine biosynthesis, pyruvate => valine / 2-oxobutanoate => isoleucine (module M00019, complete in this genome)
1. Pyruvate => (S)-2-Acetolactate. (S)-2-Acetolactate + CO2 <=> 2 Pyruvate (R00226, EC 2.2.1.6). Catalysed by acetolactate synthase I/II/III large subunit: ilvK (Smlt2231), ilvG (Smlt3914); acetolactate synthase II small subunit: ilvN (Smlt3915).
2. (S)-2-Acetolactate <=> 3-Hydroxy-3-methyl-2-oxobutanoic acid (R05071, EC 1.1.1.86). Catalysed by ketol-acid reductoisomerase: Smlt3913.
3. 3-Hydroxy-3-methyl-2-oxobutanoic acid <=> (R)-2,3-Dihydroxy-3-methylbutanoate. (R)-2,3-Dihydroxy-3-methylbutanoate + NADP+ <=> 3-Hydroxy-3-methyl-2-oxobutanoic acid + NADPH + H+ (R04440, EC 1.1.1.86). Catalysed by ketol-acid reductoisomerase: Smlt3913.
* Alternative to steps 2-3: (S)-2-Acetolactate => (R)-2,3-Dihydroxy-3-methylbutanoate. (R)-2,3-Dihydroxy-3-methylbutanoate + NADP+ <=> (S)-2-Acetolactate + NADPH + H+ (R04439, EC 1.1.1.86). Catalysed by ketol-acid reductoisomerase: Smlt3913.
4. (R)-2,3-Dihydroxy-3-methylbutanoate => 3-Methyl-2-oxobutanoic acid. (R)-2,3-Dihydroxy-3-methylbutanoate <=> 3-Methyl-2-oxobutanoic acid + H2O (R04441, EC 4.2.1.9). Catalysed by dihydroxy-acid dehydratase: ilvD (Smlt4492).
5. 3-Methyl-2-oxobutanoic acid => L-Valine. L-Valine + 2-Oxoglutarate <=> 3-Methyl-2-oxobutanoic acid + L-Glutamate (R01214, EC 2.6.1.42). Catalysed by branched-chain amino acid aminotransferase: ilvE (Smlt0860).
6. New starting compound: 2-Oxobutanoate => (S)-2-Aceto-2-hydroxybutanoate. Pyruvate + 2-Oxobutanoate <=> (S)-2-Aceto-2-hydroxybutanoate + CO2 (R08648, EC 2.2.1.6). Catalysed by acetolactate synthase I/II/III large subunit: ilvK, ilvG; acetolactate synthase II small subunit: ilvN.
7. (S)-2-Aceto-2-hydroxybutanoate <=> (R)-3-Hydroxy-3-methyl-2-oxopentanoate (R05069, EC 1.1.1.86). Catalysed by ketol-acid reductoisomerase: Smlt3913.
8. (R)-3-Hydroxy-3-methyl-2-oxopentanoate <=> (R)-2,3-Dihydroxy-3-methylpentanoate. (R)-2,3-Dihydroxy-3-methylpentanoate + NADP+ <=> (R)-3-Hydroxy-3-methyl-2-oxopentanoate + NADPH + H+ (R05068, EC 1.1.1.86). Catalysed by ketol-acid reductoisomerase: Smlt3913.
9. (R)-2,3-Dihydroxy-3-methylpentanoate => (S)-3-Methyl-2-oxopentanoic acid. (R)-2,3-Dihydroxy-3-methylpentanoate <=> (S)-3-Methyl-2-oxopentanoic acid + H2O (R05070, EC 4.2.1.9). Catalysed by dihydroxy-acid dehydratase: ilvD.
10. (S)-3-Methyl-2-oxopentanoic acid => L-Isoleucine. L-Isoleucine + 2-Oxoglutarate <=> (S)-3-Methyl-2-oxopentanoic acid + L-Glutamate (R02199, EC 2.6.1.42). Catalysed by branched-chain amino acid aminotransferase: ilvE.

## Leucine biosynthesis, 2-oxoisovalerate => 2-oxoisocaproate (module M00432, complete in this genome)
1. 3-Methyl-2-oxobutanoic acid + Acetyl-CoA => alpha-Isopropylmalate. alpha-Isopropylmalate + CoA <=> Acetyl-CoA + 3-Methyl-2-oxobutanoic acid + H2O (R01213, EC 2.3.3.13). Catalysed by 2-isopropylmalate synthase: leuA (Smlt3917).
2. alpha-Isopropylmalate <=> (2R,3S)-3-Isopropylmalate. alpha-Isopropylmalate <=> 2-Isopropylmaleate + H2O (R03968, EC 4.2.1.33). Catalysed by 3-isopropylmalate/(R)-2-methylmalate dehydratase large subunit: leuC (Smlt3919); 3-isopropylmalate/(R)-2-methylmalate dehydratase small subunit: leuD (Smlt3920). Then: (2R,3S)-3-Isopropylmalate <=> 2-Isopropylmaleate + H2O (R04001, EC 4.2.1.33). Catalysed by 3-isopropylmalate/(R)-2-methylmalate dehydratase large subunit: leuC; 3-isopropylmalate/(R)-2-methylmalate dehydratase small subunit: leuD.
3. (2R,3S)-3-Isopropylmalate => 4-Methyl-2-oxopentanoate. (2R,3S)-3-Isopropylmalate + NAD+ <=> (2S)-2-Isopropyl-3-oxosuccinate + NADH + H+ (R04426, EC 1.1.1.85). Catalysed by 3-isopropylmalate dehydrogenase: leuB (Smlt3921). Then: 4-Methyl-2-oxopentanoate + CO2 <=> (2S)-2-Isopropyl-3-oxosuccinate (R01652). Non-enzymatic.

## Isoleucine biosynthesis, pyruvate => 2-oxobutanoate (module M00535, partly present)
1. Pyruvate => (R)-2-Methylmalate. Reaction R07399. No gene is listed for this step.
2. (R)-2-Methylmalate => 2-Methylmaleate. (R)-2-Methylmalate <=> 2-Methylmaleate + H2O (R03896, EC 4.2.1.35). Catalysed by 3-isopropylmalate/(R)-2-methylmalate dehydratase large subunit: leuC; 3-isopropylmalate/(R)-2-methylmalate dehydratase small subunit: leuD.
3. 2-Methylmaleate => D-erythro-3-Methylmalate. 2-Methylmaleate + H2O <=> D-erythro-3-Methylmalate (R03898, EC 4.2.1.35). Catalysed by 3-isopropylmalate/(R)-2-methylmalate dehydratase large subunit: leuC; 3-isopropylmalate/(R)-2-methylmalate dehydratase small subunit: leuD.
4. D-erythro-3-Methylmalate => 2-Oxobutanoate. 2-Oxobutanoate + CO2 + NADH + H+ <=> D-erythro-3-Methylmalate + NAD+ (R00994, EC 1.1.1.85). Catalysed by 3-isopropylmalate dehydrogenase: leuB.

## Further reactions
* L-Threonine => 2-Oxobutanoate. L-Threonine <=> 2-Oxobutanoate + Ammonia (R00996, EC 4.3.1.19). Catalysed by threonine dehydratase: tdcB (Smlt3916), Smlt4470.
* 3-Methyl-2-oxobutanoic acid <=> L-Valine. L-Valine + Pyruvate <=> 3-Methyl-2-oxobutanoic acid + L-Alanine (R01215, EC 2.6.1.66). Catalysed by alanine-synthesizing transaminase: Smlt3957.
* 3-Methyl-2-oxobutanoic acid => L-Valine. L-Valine + H2O + NAD+ <=> 3-Methyl-2-oxobutanoic acid + Ammonia + NADH + H+ (R01434, EC 1.4.1.9). Catalysed by leucine dehydrogenase: vdh (Smlt3523).
* (S)-3-Methyl-2-oxopentanoic acid => L-Isoleucine. L-Isoleucine + NAD+ + H2O <=> (S)-3-Methyl-2-oxopentanoic acid + Ammonia + NADH + H+ (R02196, EC 1.4.1.9). Catalysed by leucine dehydrogenase: vdh.
* L-Leucine <=> 4-Methyl-2-oxopentanoate. L-Leucine + H2O + NAD+ <=> 4-Methyl-2-oxopentanoate + Ammonia + NADH + H+ (R01088, EC 1.4.1.9). Catalysed by leucine dehydrogenase: vdh.
* L-Leucine <=> 4-Methyl-2-oxopentanoate. L-Leucine + 2-Oxoglutarate <=> 4-Methyl-2-oxopentanoate + L-Glutamate (R01090, EC 2.6.1.42). Catalysed by branched-chain amino acid aminotransferase: ilvE.

## Compounds on the reference map, across all species
Pyruvate; Acetyl-CoA; 2-Oxobutanoate; L-Leucine; 3-Methyl-2-oxobutanoic acid; L-Valine; L-Threonine; 4-Methyl-2-oxopentanoate; L-Isoleucine; (S)-3-Methyl-2-oxopentanoic acid; 2-Methylmaleate; alpha-Isopropylmalate; (R)-2-Methylmalate; 2-Isopropylmaleate; 3-Hydroxy-3-methyl-2-oxobutanoic acid; (2S)-2-Isopropyl-3-oxosuccinate; (R)-2,3-Dihydroxy-3-methylbutanoate; (2R,3S)-3-Isopropylmalate; (S)-2-Aceto-2-hydroxybutanoate; (R)-2,3-Dihydroxy-3-methylpentanoate; (S)-2-Acetolactate; D-erythro-3-Methylmalate; (R)-3-Hydroxy-3-methyl-2-oxopentanoate

## Modules complete in this genome
* Valine/isoleucine biosynthesis, pyruvate => valine / 2-oxobutanoate => isoleucine (M00019)
* Isoleucine biosynthesis, threonine => 2-oxobutanoate => isoleucine (M00570)
* Leucine biosynthesis, 2-oxoisovalerate => 2-oxoisocaproate (M00432)

## Related pathways
* Glycine, serine and threonine metabolism; Valine, leucine and isoleucine degradation; Pyruvate metabolism
